Pathway: Sphingolipid metabolism - Sorex araneus (European shrew)
KEGG pathway sara00600
Organism: Sorex araneus (European shrew) (Eukaryotes > Animals > Mammals > Eulipotyphla)
Projected from a reference pathway through KEGG orthologs, so not all of it need apply to this organism.
Class: Metabolism > Lipid metabolism

## Sphingosine biosynthesis (module M00099, complete in this genome)
1) Palmitoyl-CoA => 3-Dehydrosphinganine. Palmitoyl-CoA + L-Serine <=> 3-Dehydrosphinganine + CoA + CO2 (R01281, EC 2.3.1.50). Catalysed by serine palmitoyltransferase: SPTLC3 (101558974), SPTLC1 (101555064), SPTLC2 (101539685).
2) 3-Dehydrosphinganine => Sphinganine. Sphinganine + NADP+ <=> 3-Dehydrosphinganine + NADPH + H+ (R02978, EC 1.1.1.102). Catalysed by 3-dehydrosphinganine reductase: KDSR (101545548).
3) Sphinganine => Dihydroceramide. Acyl-CoA + Sphinganine <=> CoA + Dihydroceramide (R06517, EC 2.3.1.291, 2.3.1.297, 2.3.1.298, 2.3.1.299). Catalysed by sphingoid base N-stearoyltransferase: CERS1 (101546837); sphingoid base N-palmitoyltransferase: CERS6 (101551440), CERS5 (101558293); very-long-chain ceramide synthase: CERS4 (101557274), CERS2 (101543849); very-long-chain ceramide synthase / ultra-long-chain ceramide synthase: CERS3 (101550104).
4) Dihydroceramide => N-Acylsphingosine. Dihydroceramide + 2 Ferrocytochrome b5 + Oxygen + 2 H+ <=> N-Acylsphingosine + 2 Ferricytochrome b5 + 2 H2O (R06519, EC 1.14.19.17). Catalysed by sphingolipid 4-desaturase/C4-monooxygenase: DEGS2 (101546437), DEGS1 (101543104).
5) N-Acylsphingosine => Sphingosine. N-Acylsphingosine + H2O <=> Fatty acid + Sphingosine (R01494, EC 3.5.1.23). Catalysed by alkaline ceramidase: ACER1 (101553905), ACER2 (101537336); acid ceramidase: ASAH1 (101555645); neutral ceramidase: ASAH2 (101537453).

## Lactosylceramide biosynthesis (module M00066, complete in this genome)
1) N-Acylsphingosine => Glucosylceramide. UDP-glucose + N-Acylsphingosine <=> UDP + Glucosylceramide (R01497, EC 2.4.1.80). Catalysed by ceramide glucosyltransferase: UGCG (101549502).
2) Glucosylceramide => Lactosylceramide. Glucosylceramide + UDP-alpha-D-galactose <=> Lactosylceramide + UDP (R03354, EC 2.4.1.274). Catalysed by beta-1,4-galactosyltransferase 6: B4GALT6 (101549969); beta-1,4-galactosyltransferase 5: B4GALT5 (101552406).

## Sphingosine degradation (module M00100, complete in this genome)
1) Sphingosine => Sphingosine 1-phosphate. Sphingosine + ATP <=> Sphingosine 1-phosphate + ADP (R01926, EC 2.7.1.91). Catalysed by sphingosine kinase: SPHK2 (101538217), SPHK1 (101554247).
2) Sphingosine 1-phosphate => Ethanolamine phosphate. Sphingosine 1-phosphate <=> Ethanolamine phosphate + Hexadecenal (R06516, EC 4.1.2.27). Catalysed by sphinganine-1-phosphate aldolase: SGPL1 (101546993).

## Sulfoglycolipids biosynthesis, ceramide/1-alkyl-2-acylglycerol => sulfatide/seminolipid (module M00067, complete in this genome)
1) N-Acylsphingosine => Galactosylceramide. UDP-alpha-D-galactose + N-Acylsphingosine <=> UDP + Galactosylceramide (R01500, EC 2.4.1.47). Catalysed by ceramide galactosyltransferase: UGT8 (101551134).
2) Galactosylceramide => Sulfatide. 3'-Phosphoadenylyl sulfate + Galactosylceramide <=> Adenosine 3',5'-bisphosphate + Sulfatide (R04017, EC 2.8.2.11). Catalysed by galactosylceramide sulfotransferase: GAL3ST1 (101557819).
3) New starting compound: 1-Alkyl-2-acylglycerol => Galactosyl-1-alkyl-2-acylglycerol. 1-Alkyl-2-acylglycerol + UDP-alpha-D-galactose <=> Galactosyl-1-alkyl-2-acylglycerol + UDP (R10804, EC 2.4.1.47). Catalysed by ceramide galactosyltransferase: UGT8.
4) Galactosyl-1-alkyl-2-acylglycerol => Seminolipid. 3'-Phosphoadenylyl sulfate + Galactosyl-1-alkyl-2-acylglycerol <=> Adenosine 3',5'-bisphosphate + Seminolipid (R10805, EC 2.8.2.11). Catalysed by galactosylceramide sulfotransferase: GAL3ST1.

## Further reactions
  Dihydroceramide => Sphinganine. Dihydroceramide + H2O <=> Fatty acid + Sphinganine (R06518, EC 3.5.1.23). Catalysed by dihydroceramidase: ACER3 (101539072); acid ceramidase: ASAH1; neutral ceramidase: ASAH2.
  Sphinganine => Sphinganine 1-phosphate. ATP + Sphinganine <=> ADP + Sphinganine 1-phosphate (R02976, EC 2.7.1.91). Catalysed by sphingosine kinase: SPHK2, SPHK1.
  Sphinganine 1-phosphate => Ethanolamine phosphate. Sphinganine 1-phosphate <=> Ethanolamine phosphate + Hexadecanal (R02464, EC 4.1.2.27). Catalysed by sphinganine-1-phosphate aldolase: SGPL1.
  Sphinganine 1-phosphate => Sphinganine. Sphinganine 1-phosphate + H2O <=> Sphinganine + Orthophosphate (R06520, EC 3.1.3.4). Catalysed by phospholipid phosphatase: PLPP1 (101550415), PLPP2 (101549487), PLPP3 (101537287); sphingosine-1-phosphate phosphatase 1: SGPP1 (101558610); sphingosine-1-phosphate phosphotase 2: SGPP2 (101557193).
  Phytoceramide => Phytosphingosine. Phytoceramide + H2O <=> Fatty acid + Phytosphingosine (R06528, EC 3.5.1.23). Catalysed by acid ceramidase: ASAH1; neutral ceramidase: ASAH2.
  N-Acylsphingosine => Ceramide 1-phosphate. ATP + N-Acylsphingosine <=> ADP + Ceramide 1-phosphate (R01495, EC 2.7.1.138). Catalysed by ceramide kinase: CERK (101540302).
  Ceramide 1-phosphate => N-Acylsphingosine. Ceramide 1-phosphate + H2O <=> N-Acylsphingosine + Orthophosphate (R06522, EC 3.1.3.4). Catalysed by phospholipid phosphatase: PLPP1, PLPP2, PLPP3; sphingosine-1-phosphate phosphatase 1: SGPP1; sphingosine-1-phosphate phosphotase 2: SGPP2.
  Galactosylceramide => N-Acylsphingosine. Galactosylceramide + H2O <=> D-Galactose + N-Acylsphingosine (R03617, EC 3.2.1.46). Catalysed by galactosylceramidase: GALC (101543390).
  Sphingomyelin => N-Acylsphingosine. Sphingomyelin + H2O <=> N-Acylsphingosine + Choline phosphate (R02541, EC 3.1.4.12). Catalysed by sphingomyelin phosphodiesterase: SMPD1 (101554269); sphingomyelin phosphodiesterase 2: SMPD2 (101558586); sphingomyelin phosphodiesterase 3: SMPD3 (101548004); sphingomyelin phosphodiesterase 4: SMPD4 (101541251); ectonucleotide pyrophosphatase/phosphodiesterase family member 7: 101547217, ENPP7 (101542902).
  N-Acylsphingosine <=> Sphingomyelin. N-Acylsphingosine + Phosphatidylcholine <=> Sphingomyelin + 1,2-Diacyl-sn-glycerol (R08969, EC 2.7.8.27). Catalysed by sphingomyelin synthase / ceramide phosphoethanolamine synthase / phosphatidylethanolamine phospholipase C: SGMS2 (101547429), SGMS1 (101537189).
  N-Acylsphingosine => Ceramide phosphoethanolamine. Phosphatidylethanolamine + N-Acylsphingosine <=> Ceramide phosphoethanolamine + 1,2-Diacyl-sn-glycerol (R13541, EC 2.7.8.48). Catalysed by sphingomyelin synthase / ceramide phosphoethanolamine synthase / phosphatidylethanolamine phospholipase C: SGMS2, SGMS1.
  Digalactosylceramide => Galactosylceramide. Digalactosylceramide + H2O <=> Galactosylceramide + D-Galactose (R04019, EC 3.2.1.22). Catalysed by alpha-galactosidase: GLA (101552999).
  Sulfatide => Galactosylceramide. Sulfatide + H2O <=> Galactosylceramide + Sulfate (R04856, EC 3.1.6.8). Catalysed by arylsulfatase A: ARSA (101555648).
  Digalactosylceramide => Digalactosylceramide sulfate. 3'-Phosphoadenylyl sulfate + Digalactosylceramide <=> Adenosine 3',5'-bisphosphate + Digalactosylceramide sulfate (R05105, EC 2.8.2.11). Catalysed by galactosylceramide sulfotransferase: GAL3ST1.
  Sphingosine => N-Acylsphingosine. Acyl-CoA + Sphingosine <=> CoA + N-Acylsphingosine (R01496, EC 2.3.1.291, 2.3.1.297, 2.3.1.298, 2.3.1.299). Catalysed by sphingoid base N-stearoyltransferase: CERS1; sphingoid base N-palmitoyltransferase: CERS6, CERS5; very-long-chain ceramide synthase: CERS4, CERS2; very-long-chain ceramide synthase / ultra-long-chain ceramide synthase: CERS3.
  Sphingosine => Psychosine. UDP-alpha-D-galactose + Sphingosine <=> UDP + Psychosine (R01928, EC 2.4.1.47). Catalysed by ceramide galactosyltransferase: UGT8.
  Psychosine => Sphingosine. Psychosine + H2O <=> D-Galactose + Sphingosine (R13179, EC 3.2.1.46). Catalysed by galactosylceramidase: GALC.
  Glucosylceramide => N-Acylsphingosine. Glucosylceramide + H2O <=> D-Glucose + N-Acylsphingosine (R01498, EC 3.2.1.45). Catalysed by glucosylceramidase: GBA1 (101558725); non-lysosomal glucosylceramidase: GBA2 (101551168).
  Lactosylceramide => Glucosylceramide. Lactosylceramide + H2O <=> Glucosylceramide + D-Galactose (R03355, EC 3.2.1.23). Catalysed by beta-galactosidase: GLB1 (101539571).
  Lactosylceramide => Lactosylceramide sulfate. 3'-Phosphoadenylyl sulfate + Lactosylceramide <=> Adenosine 3',5'-bisphosphate + Lactosylceramide sulfate (R12960, EC 2.8.2.11). Catalysed by galactosylceramide sulfotransferase: GAL3ST1.
  Lactosylceramide sulfate => Lactosylceramide. Lactosylceramide sulfate + H2O <=> Lactosylceramide + Sulfate (R12961, EC 3.1.6.8). Catalysed by arylsulfatase A: ARSA.
  Lactosylceramide sulfate => Gangliotriaosylceramide-II3 sulfate. UDP-N-acetyl-D-galactosamine + Lactosylceramide sulfate <=> UDP + Gangliotriaosylceramide-II3 sulfate (R12962, EC 2.4.1.92). Catalysed by (N-Acetylneuraminyl)-galactosylglucosylceramide N-acetylgalactosaminyltransferase: B4GALNT1 (101557033).
  Gangliotriaosylceramide-II3 sulfate => Lactosylceramide sulfate. Gangliotriaosylceramide-II3 sulfate + H2O <=> Lactosylceramide sulfate + N-Acetyl-D-galactosamine (R12963, EC 3.2.1.52). Catalysed by hexosaminidase: 101540036, 101540296, 101540553, 101540815, HEXA (101540827).
  Sphingosine 1-phosphate => Sphingosine. Sphingosine 1-phosphate + H2O <=> Sphingosine + Orthophosphate (R06521, EC 3.1.3.4). Catalysed by phospholipid phosphatase: PLPP1, PLPP2, PLPP3; sphingosine-1-phosphate phosphatase 1: SGPP1; sphingosine-1-phosphate phosphotase 2: SGPP2.
  GM4 => Galactosylceramide. Galactosylceramide + N-Acetylneuraminate <=> GM4 + H2O (R04018, EC 3.2.1.18). Catalysed by sialidase-1: NEU1 (101549863); sialidase-2/3/4: NEU4 (101548625), NEU3 (101539552), NEU2 (101551836).
  Globoside => alpha-D-Galactosyl-(1->4)-beta-D-galactosyl-(1->4)-beta-D-glucosyl-(1<->1)-ceramide. alpha-D-Galactosyl-(1->4)-beta-D-galactosyl-(1->4)-beta-D-glucosyl-(1<->1)-ceramide + N-Acetyl-D-galactosamine <=> Globoside + H2O (R04184, EC 3.2.1.52). Catalysed by hexosaminidase: 101540036, 101540296, 101540553, 101540815, HEXA.
  alpha-D-Galactosyl-(1->4)-beta-D-galactosyl-(1->4)-beta-D-glucosyl-(1<->1)-ceramide => Lactosylceramide. alpha-D-Galactosyl-(1->4)-beta-D-galactosyl-(1->4)-beta-D-glucosyl-(1<->1)-ceramide + H2O <=> D-Galactose + Lactosylceramide (R03618, EC 3.2.1.22). Catalysed by alpha-galactosidase: GLA.
  D-Galactosyl-N-acetyl-D-galactosaminyl-(N-acetylneuraminyl)-D-galactosyl-D-glucosylceramide => N-Acetyl-D-galactosaminyl-(N-acetylneuraminyl)-D-galactosyl-D-glucosylceramide. D-Galactosyl-N-acetyl-D-galactosaminyl-(N-acetylneuraminyl)-D-galactosyl-D-glucosylceramide + H2O <=> N-Acetyl-D-galactosaminyl-(N-acetylneuraminyl)-D-galactosyl-D-glucosylceramide + D-Galactose (R04633, EC 3.2.1.23). Catalysed by beta-galactosidase: GLB1.
  N-Acetyl-D-galactosaminyl-(N-acetylneuraminyl)-D-galactosyl-D-glucosylceramide => GM3. N-Acetyl-D-galactosaminyl-(N-acetylneuraminyl)-D-galactosyl-D-glucosylceramide + H2O <=> GM3 + N-Acetyl-D-galactosamine (R04586, EC 3.2.1.52). Catalysed by hexosaminidase: 101540036, 101540296, 101540553, 101540815, HEXA.
  GM3 => Lactosylceramide. Lactosylceramide + N-Acetylneuraminate <=> GM3 + H2O (R03491, EC 3.2.1.18). Catalysed by sialidase-1: NEU1; sialidase-2/3/4: NEU4, NEU3, NEU2.
  GA1 => GA2. GA1 + H2O <=> GA2 + D-Galactose (R05112, EC 3.2.1.23). Catalysed by beta-galactosidase: GLB1.
  GA2 => Lactosylceramide. GA2 + H2O <=> Lactosylceramide + N-Acetyl-D-galactosamine (R03492, EC 3.2.1.52). Catalysed by hexosaminidase: 101540036, 101540296, 101540553, 101540815, HEXA.
  D-Glucosylsphingosine => Sphingosine. D-Glucosylsphingosine + H2O <=> D-Glucose + Sphingosine (R13178, EC 3.2.1.45). Catalysed by glucosylceramidase: GBA1; non-lysosomal glucosylceramidase: GBA2.

## Other genes on the map
  GM2A (101559321): ganglioside GM2 activator [K12383]
  PSAP (101545697): prosaposin [K12382]

## Compounds on the reference map, across all species
L-Serine; Palmitoyl-CoA; N-Acylsphingosine; Sphingosine; Ethanolamine phosphate; Sphingomyelin; Sphinganine; Sphinganine 1-phosphate; Glucosylceramide; Lactosylceramide; Psychosine; Galactosylceramide; 3-Dehydrosphinganine; Ceramide 1-phosphate; D-Glucosylsphingosine; Globoside; Lactosylceramide sulfate; Sphingosyl-phosphocholine; GM3; alpha-D-Galactosyl-(1->4)-beta-D-galactosyl-(1->4)-beta-D-glucosyl-(1<->1)-ceramide; N-Acetyl-D-galactosaminyl-(N-acetylneuraminyl)-D-galactosyl-D-glucosylceramide; D-Galactosyl-N-acetyl-D-galactosaminyl-(N-acetylneuraminyl)-D-galactosyl-D-glucosylceramide; Ceramide 2-aminoethylphosphonate; Ceramide phosphoethanolamine; Sphingosine 1-phosphate; Sulfatide; Digalactosylceramide; Digalactosylceramide sulfate; GM4; GA2; GA1; Dihydroceramide; Phytosphingosine; Phytoceramide; Gangliotriaosylceramide-II3 sulfate

## Modules complete in this genome
  Lactosylceramide biosynthesis (M00066)
  Sphingosine biosynthesis (M00099)
  Sphingosine degradation (M00100)
  Sulfoglycolipids biosynthesis, ceramide/1-alkyl-2-acylglycerol => sulfatide/seminolipid (M00067)
  Ceramide biosynthesis (M00094)

## Related pathways
  Glycine, serine and threonine metabolism; Glycosphingolipid biosynthesis - lacto and neolacto series; Glycosphingolipid biosynthesis - globo and isoglobo series; Glycosphingolipid biosynthesis - ganglio series
